Organism: Zea mays
Source: MapMan bin assignment (PLAZA 5.0)

Subunit alpha (11):
- ATPA
- Zm00001eb436190
- Zm00001eb436240
- Zm00001eb436300
- Zm00001eb436340
- Zm00001eb436480
- Zm00001eb437490
- Zm00001eb437510
- Zm00001eb441850
- Zm00001eb442490
- Zm00001eb442880

Subunit beta (3):
LOC103651342 LOC100285442 LOC542267

Subunit gamma (2):
Zm00001eb008610 Zm00001eb400220

Subunit delta/OSCP (1):
LOC100282837

Subunit delta_ (2):
- LOC100191627 (uncharacterized LOC100191627)
- LOC100281167 (ATP synthase delta chain)

Subunit epsilon (4):
ATP5E_3, LOC100283198, LOC542589, Zm00001eb394860

MapMan bin: Cellular respiration > oxidative phosphorylation > ATP synthase complex > peripheral MF1 subcomplex
Identifier: 2.4.6.2
Parent bin: Cellular respiration > oxidative phosphorylation > ATP synthase complex
Child terms with annotated genes: Cellular respiration > oxidative phosphorylation > ATP synthase complex > peripheral MF1 subcomplex > subunit alpha (11); Cellular respiration > oxidative phosphorylation > ATP synthase complex > peripheral MF1 subcomplex > subunit beta (3); Cellular respiration > oxidative phosphorylation > ATP synthase complex > peripheral MF1 subcomplex > subunit gamma (2); Cellular respiration > oxidative phosphorylation > ATP synthase complex > peripheral MF1 subcomplex > subunit delta/OSCP (1); Cellular respiration > oxidative phosphorylation > ATP synthase complex > peripheral MF1 subcomplex > subunit delta_ (2); Cellular respiration > oxidative phosphorylation > ATP synthase complex > peripheral MF1 subcomplex > subunit epsilon (4)
